MapMan bin: Protein translocation > nucleus > nucleocytoplasmic transport > nuclear pore complex (NPC) > central subcomplex > nucleoporin (NUP58)
Species: Triticum turgidum
Database: MapMan bin assignment (PLAZA 5.0)
Identifier: 23.5.1.1.6.3
Parent bin: Protein translocation > nucleus > nucleocytoplasmic transport > nuclear pore complex (NPC) > central subcomplex

Genes assigned to this bin (2):
- TRITD5Av1G147620
- TRITD5Bv1G137180
